Termination of translesion DNA synthesis

Organism: Schizosaccharomyces pombe
Source: Reactome R-SPO-5656169

Inferred computationally, by protein orthology, from the curated human pathway; names of forms and residue numbers follow that pathway's proteins.

Evidence (PubMed): 23000965, 24768535

Part of: Translesion synthesis by Y family DNA polymerases bypasses lesions on DNA template

Steps (the source gives no order):

Step 1. USP43 binds ISG:K164,ISG:K168-PCNA
Inputs: Homologues of USP43 + ISG:K164,ISG:K168-PCNA:RPA:RFC:TLS-DNA Template
Outputs: USP43:ISG:K164,ISG:K168-PCNA:RPA:RFC:TLS-DNA Template
Location: nucleoplasm
Where:
  Homologues of USP43 = any of ubp12, ubp4, ubp1
  ISG:K164,ISG:K168-PCNA:RPA:RFC:TLS-DNA Template = complex of RPA heterotrimer, ISG:K164,ISG:K168-PCNA homotrimer, RFC Heteropentamer, Ghost homologue of TLS-DNA Template
  RPA heterotrimer = complex of ssb2(1-270), Ghost homologue of RPA1, ssb3
  ISG:K164,ISG:K168-PCNA homotrimer = complex of ISG:K164,ISG:K168-PCNA, 2 pcn1
  ISG:K164,ISG:K168-PCNA = complex of Ghost homologue of K164-PCNA-G157-ISG15, Ghost homologue of K168-PCNA-G157-ISG15, pcn1 {N6-glycyl-L-lysine at 164, N6-glycyl-L-lysine at 168}
  RFC Heteropentamer = complex of RFC2 (rfc4), RFC4 (rfc2), RFC1, RFC5 (rfc3), rfc5
  USP43:ISG:K164,ISG:K168-PCNA:RPA:RFC:TLS-DNA Template = complex of Homologues of USP43, ISG:K164,ISG:K168-PCNA:RPA:RFC:TLS-DNA Template
Evidence (PubMed): 24768535

Step 2. POLD,POLE binds deISGylated PCNA after TLS
Inputs: POLD,POLE + PCNA:RPA:RFC:TLS-DNA Template
Outputs: PCNA:POLD,POLE:RPA:RFC:TLS-DNA Template
Location: nucleoplasm
Where:
  POLD,POLE = any of DNA Polymerase delta tetramer, DNA polymerase epsilon
  DNA Polymerase delta tetramer = complex of cdm1, cdc1, POLD1 (pol3), cdc27
  DNA polymerase epsilon = complex of dpb4, dpb3, dpb2, POLE (pol2)
  PCNA:RPA:RFC:TLS-DNA Template = complex of RPA heterotrimer, RFC Heteropentamer, Ghost homologue of TLS-DNA Template, PCNA homotrimer
  PCNA homotrimer = complex of 3 pcn1
  PCNA:POLD,POLE:RPA:RFC:TLS-DNA Template = complex of POLD,POLE, PCNA:RPA:RFC:TLS-DNA Template
Evidence (PubMed): 23000965, 24768535

Step 3. USP10 binds monoUb:K164,ISG:K164,ISG:K168-PCNA
Inputs: ubp3 + DNA polymerase Y:MonoUb:K164,ISG:K164,ISG:K168-PCNA:RPA:RFC:TLS-DNA Template
Outputs: USP10:DNA polymerase Y:MonoUb:K164,ISG:K164,ISG:K168-PCNA:RPA:RFC:TLS-DNA Template
Location: nucleoplasm
Where:
  DNA polymerase Y:MonoUb:K164,ISG:K164,ISG:K168-PCNA:RPA:RFC:TLS-DNA Template = complex of RPA heterotrimer, MonoUb:K164,ISG:K164,ISG:K168-PCNA homotrimer, RFC Heteropentamer, Ghost homologue of TLS-DNA Template, DNA polymerase Y
  MonoUb:K164,ISG:K164,ISG:K168-PCNA homotrimer = complex of ISG:K164,ISG:K168-PCNA, MonoUb:K164-PCNA, pcn1
  MonoUb:K164-PCNA = complex of pcn1 {ubiquitinylated lysine at 164}, Ghost homologue of Ub
  DNA polymerase Y = any of REV1, POLH (eso1), POLK (mug40)
  USP10:DNA polymerase Y:MonoUb:K164,ISG:K164,ISG:K168-PCNA:RPA:RFC:TLS-DNA Template = complex of ubp3, DNA polymerase Y:MonoUb:K164,ISG:K164,ISG:K168-PCNA:RPA:RFC:TLS-DNA Template
Evidence (PubMed): 24768535

Participating genes (23): cdc1, cdc27, cdm1, dpb2, dpb3, dpb4, eso1, mug40, pcn1, pol2, pol3, rev1, rfc1, rfc2, rfc3, rfc4, rfc5, ssb2, ssb3, ubp1, ubp12, ubp3, ubp4